Nitrogen metabolism in Micromonospora echinospora DSM 43816
Subsystem of EMBL GEMs Micromonospora echinospora DSM 43816, a genome-scale metabolic model of Micromonospora echinospora DSM 43816. It holds 5 reactions and 4 genes.
The model file names no subsystems; reactions are grouped by the subsystem or pathway that their identifiers have in BiGG, VMH, KEGG or MetaCyc, so a group may be only a fragment of its pathway.

1. Allantoinase, EC 3.5.2.5
   Allantoin + H2O → Allantoate + H+  (cytosol)
   Genes: WP_088984064.1

2. Carboxylic acid dissociation
   CO2 + H2O ⇌ Carbonic acid  (cytosol)
   Genes: WP_088980956.1

3. Nitric oxide dioxygenase, EC 1.14.12.17
   Nicotinamide adenine dinucleotide - reduced + 2 Nitric oxide + 2 O2 → H+ + Nicotinamide adenine dinucleotide + 2 Nitrate  (cytosol)
   Genes: WP_088981487.1 or WP_088983913.1

4. Nitric oxide dioxygenase, EC 1.14.12.17
   Nicotinamide adenine dinucleotide phosphate - reduced + 2 Nitric oxide + 2 O2 → H+ + Nicotinamide adenine dinucleotide phosphate + 2 Nitrate  (cytosol)
   Genes: WP_088981487.1 or WP_088983913.1

5. Ureidoglycolate hydrolase, EC 3.5.3.19
   2 H+ + H2O + (-)-Ureidoglycolate → CO2 + Glyoxylate + 2 Ammonium  (cytosol)